# Sulfur metabolism - Anastrepha ludens (Mexican fruit fly)
KEGG pathway alud00920
Organism: Anastrepha ludens (Mexican fruit fly) (Eukaryotes > Animals > Insects > Diptera)
Projected from a reference pathway through KEGG orthologs, so not all of it need apply to this organism.
Class: Metabolism > Energy metabolism

Reactions:
- Sulfate <=> Adenylyl sulfate. ATP + Sulfate <=> Diphosphate + Adenylyl sulfate (R00529, EC 2.7.7.4). Catalysed by 3'-phosphoadenosine 5'-phosphosulfate synthase: Papss (128863833).
- Adenylyl sulfate => 3'-Phosphoadenylyl sulfate. ATP + Adenylyl sulfate <=> ADP + 3'-Phosphoadenylyl sulfate (R00509, EC 2.7.1.25). Catalysed by 3'-phosphoadenosine 5'-phosphosulfate synthase: Papss.
- 3'-Phosphoadenylyl sulfate => Adenylyl sulfate. 3'-Phosphoadenylyl sulfate + H2O <=> Adenylyl sulfate + Orthophosphate (R00508, EC 3.1.3.7). Catalysed by 3'(2'), 5'-bisphosphate nucleotidase: 128855642; Golgi-resident PAP phosphatase: 128858441.
- Sulfite => Sulfate. Sulfite + Oxygen + H2O <=> Sulfate + Hydrogen peroxide (R00533, EC 1.8.3.1). Catalysed by sulfite oxidase: shop (128856791).
- Hydrogen sulfide => S-Sulfanylglutathione. Hydrogen sulfide + Glutathione + Quinone <=> S-Sulfanylglutathione + Hydroquinone (R11929, EC 1.8.5.8). Catalysed by eukaryotic sulfide quinone oxidoreductase: Sqor (128860006).
- S-Sulfanylglutathione => Sulfite. S-Sulfanylglutathione + Oxygen + H2O <=> Glutathione + Sulfite (R08678, EC 1.13.11.18). Catalysed by sulfur dioxygenase: 128866625.
- Methanethiol => Hydrogen sulfide. Methanethiol + Oxygen + H2O <=> Hydrogen sulfide + Formaldehyde + Hydrogen peroxide (R01851, EC 1.8.3.4). Catalysed by methanethiol oxidase: 128871882.
